Organism: Etheostoma spectabile. Proteins placed by automatic annotation (unreviewed entries).

Other members. Genes: FQN60_016452 (A0A5J5D3Z2)

Pathway: bile acid biosynthesis (lipid metabolism) in Etheostoma spectabile.
